L-isoleucine biosynthesis in Glycomyces artemisiae

Class: Amino-acid biosynthesis. Proteins placed by automatic annotation (unreviewed entries).

Sub-pathway: 2-oxobutanoate from pyruvate
Step 1 of 3: (R)-citramalate synthase (EC 2.3.3.21). Genes: B0I28_101339 (A0A2T0UVQ5)
  pyruvate + acetyl-CoA + H2O = (3R)-citramalate + CoA + H(+) [RHEA:19045]

Sub-pathway: L-isoleucine from 2-oxobutanoate
Step 1 of 4: acetolactate synthase (EC 2.2.1.6). Genes: B0I28_10653 (A0A2T0UI61), B0I28_10654 (A0A2T0UIC1)
  2 pyruvate + H(+) = (2S)-2-acetolactate + CO2 [RHEA:25249]
Step 2 of 4: ketol-acid reductoisomerase (NADP(+)) (EC 1.1.1.86); ketol-acid reductoisomerase [NAD(P)(+)] (EC 1.1.1.383). Genes: ilvC (B0I28_10652, A0A2T0UI99)
  (2R)-2,3-dihydroxy-3-methylbutanoate + NADP(+) = (2S)-2-acetolactate + NADPH + H(+) [RHEA:22068]
  (2R,3R)-2,3-dihydroxy-3-methylpentanoate + NADP(+) = (S)-2-ethyl-2-hydroxy-3-oxobutanoate + NADPH + H(+) [RHEA:13493]
Step 3 of 4: dihydroxy-acid dehydratase (EC 4.2.1.9). Genes: ilvD (B0I28_10657, A0A2T0UIH5)
  (2R)-2,3-dihydroxy-3-methylbutanoate = 3-methyl-2-oxobutanoate + H2O [RHEA:24809]
  (2R,3R)-2,3-dihydroxy-3-methylpentanoate = (S)-3-methyl-2-oxopentanoate + H2O [RHEA:27694]
Step 4 of 4: branched-chain-amino-acid transaminase (EC 2.6.1.42). Genes: B0I28_105141 (A0A2T0UKQ7)
  L-isoleucine + 2-oxoglutarate = (S)-3-methyl-2-oxopentanoate + L-glutamate [RHEA:24801]
  L-valine + 2-oxoglutarate = 3-methyl-2-oxobutanoate + L-glutamate [RHEA:24813]
  L-leucine + 2-oxoglutarate = 4-methyl-2-oxopentanoate + L-glutamate [RHEA:18321]
